Organism: Cenchrus purpureus
Source: MapMan bin assignment (PLAZA 5.0)

Genes assigned to this bin (15):
GWHGAORA003297, GWHGAORA015933, GWHGAORA016082, GWHGAORA023553, GWHGAORA027225, GWHGAORA028466, GWHGAORA031087, GWHGAORA038260, GWHGAORA039771, GWHGAORA045345, GWHGAORA052697, GWHGAORA055652, GWHGAORA056779, GWHGAORA058937, GWHGAORA059082

MapMan bin: Phytohormone action > abscisic acid > perception and signalling > receptor activities > cytoplasm-localized receptor complex > receptor component PYL/RCAR
Identifier: 11.1.2.1.1.1
Parent bin: Phytohormone action > abscisic acid > perception and signalling > receptor activities > cytoplasm-localized receptor complex
